phaeogem Pylaiella littoralis: icosapentaenoate biosynthesis III (8-desaturase, mammals)
Organism: Pylaiella littoralis
4 reactions and 12 genes.

- malonyl-CoA + α-linolenoyl-CoA + H+ -> (11Z,14Z,17Z)-3-oxoicosatrienoyl-CoA + CoA + CO2 in the cytosol. RXN-13441, encoded by (P_littoralis_Contig301_28_1) or (P_littoralis_Contig26_91_2) or (P_littoralis_Contig75_71_1) or (P_littoralis_Contig174_47_1) or (P_littoralis_Contig175_51_6) or (P_littoralis_Contig340_50_2).
- (11Z,14Z,17Z)-3-oxoicosatrienoyl-CoA + NAD(P)H + H+ -> (3R,11Z,14Z,17Z)-3-hydroxyicosatrienoyl-CoA + NAD(P)+ in the cytosol. RXN-12994, encoded by (P_littoralis_Contig218_45_2) or (P_littoralis_Contig96_109_1).
- (3R,11Z,14Z,17Z)-3-hydroxyicosatrienoyl-CoA -> (2E,11Z,14Z,17Z)-icosatetraenoyl-CoA + H2O in the cytosol. RXN-13001, encoded by (P_littoralis_Contig136_22_1) or (P_littoralis_Contig779_27_1).
- (2E,11Z,14Z,17Z)-icosatetraenoyl-CoA + NADH + H+ -> (11Z,14Z,17Z)-icosatrienoyl-CoA + NAD+ in the cytosol. RXN-12997, encoded by (P_littoralis_Contig23_196_3) or (P_littoralis_Contig142_78_2).

Genes: P_littoralis_Contig218_45_2, P_littoralis_Contig96_109_1, P_littoralis_Contig23_196_3, P_littoralis_Contig142_78_2, P_littoralis_Contig136_22_1, P_littoralis_Contig779_27_1, P_littoralis_Contig301_28_1, P_littoralis_Contig26_91_2, P_littoralis_Contig75_71_1, P_littoralis_Contig174_47_1, P_littoralis_Contig175_51_6, P_littoralis_Contig340_50_2